Pathogenic Escherichia coli infection - Citrobacter youngae
KEGG pathway cyo05130
Organism: Citrobacter youngae (Prokaryotes > Bacteria > Enterobacteria > Citrobacter)
The steps and any description are KEGG's general ones. This genome's genes are matched to them by orthology.
Class: Human Diseases > Infectious disease: bacterial

Genes:
* gap (CD187_11335): type I glyceraldehyde-3-phosphate dehydrogenase [K00134; EC 1.2.1.12]
* gap (CD187_13815): aldehyde dehydrogenase [K00134; EC 1.2.1.12]
